# Vesicle trafficking > endocytic trafficking > ubiquitylated cargo adaptation > cargo deubiquitination

Organism: Schrenkiella parvula
Source: MapMan bin assignment (PLAZA 5.0)

Vesicle trafficking > endocytic trafficking > ubiquitylated cargo adaptation > cargo deubiquitination > deubiquitinase (AMSH) (3):
Sp1g09280, Sp1g35710, Sp7g14630

Vesicle trafficking > endocytic trafficking > ubiquitylated cargo adaptation > cargo deubiquitination > deubiquitinase recruiting protein (BRO1) (1):
- Sp1g13470

Identifier: 22.4.3.2
Parent bin: Vesicle trafficking > endocytic trafficking > ubiquitylated cargo adaptation
Child terms with annotated genes: Vesicle trafficking > endocytic trafficking > ubiquitylated cargo adaptation > cargo deubiquitination > deubiquitinase (AMSH) (3); Vesicle trafficking > endocytic trafficking > ubiquitylated cargo adaptation > cargo deubiquitination > deubiquitinase recruiting protein (BRO1) (1)
